Organism: Deinococcus budaensis. Proteins placed by automatic annotation (unreviewed entries).

Sub-pathway: IMP from hypoxanthine
Step 1 of 1: hypoxanthine phosphoribosyltransferase (EC 2.4.2.8). Genes: HNQ09_002738 (A0A7W8GGK2)
  IMP + diphosphate = hypoxanthine + 5-phospho-alpha-D-ribose 1-diphosphate [RHEA:17973]
  GMP + diphosphate = guanine + 5-phospho-alpha-D-ribose 1-diphosphate [RHEA:25424]

Pathway: IMP biosynthesis via salvage pathway (purine metabolism) in Deinococcus budaensis.
